Organism: Homo sapiens
Evidence: text mining, prediction, high-throughput screens or automatic expansion of pathway diagrams; not curated as such by hand

Text-mined or predicted regulation:
- PRKCB (Protein kinase C beta type) acts on [this gene product] [NetworKIN; PMID 17570479]
- ZNF263 (Zinc finger protein 263) regulates transcription of [this gene product] [ENCODE-proximal, PAZAR, DoRothEA confidence D; PMID 19887448]
- Transcription factors without a cited paper, each regulates transcription of [this gene product]: BCL6, CREM, ESR2, MYB, NFKB1, PAX5, STAT5B, ZC3H8 [ReMap, DoRothEA confidence D]; CEBPA, CTCF, ETS1, FOXA1, HNF4A, MITF, STAT1, TAL1, TFAP2C [PAZAR, DoRothEA confidence D]; E2F1 [HOCOMOCO, PAZAR, DoRothEA confidence C]; E2F4 [HOCOMOCO, JASPAR, PAZAR, DoRothEA confidence C]; ESR1 [ENCODE-proximal, PAZAR, DoRothEA confidence D]; FLI1, MAF [ARACNe-GTEx, ReMap, DoRothEA confidence C]; NEUROD1 [HOCOMOCO, ReMap, DoRothEA confidence C]; SPI1 [ARACNe-GTEx, PAZAR, DoRothEA confidence D]

Target: RGS10
Identifier: O43665
Protein name: Regulator of G protein signaling 10